ONIVA06G28270 targets
Oryza nivara, PlantRegMap

Method: promoter scan with the factor's binding motif, no further support

Genes with the motif in their promoter (1541):
ONIVA11G12070, ONIVA01G38560, ONIVA06G12050, ONIVA03G12150, ONIVA01G15940, ONIVA03G01770, ONIVA07G19780, ONIVA08G11720, ONIVA03G15800, ONIVA09G02230, ONIVA01G35830, ONIVA08G10310, ONIVA01G06330, ONIVA03G05190, ONIVA09G15200, ONIVA06G00270, ONIVA08G11890, ONIVA03G26340, ONIVA06G13570, ONIVA02G08390, ONIVA03G27110, EPlONIG00000000190, EPlONIG00000001927, ONIVA05G11600, ONIVA11G13650,
ONIVA09G03700, ONIVA11G02120, ONIVA06G02500, ONIVA04G09860, ONIVA02G27510, ONIVA06G13960, ONIVA02G08660, ONIVA12G14130, ONIVA11G14990, ONIVA06G31110, ONIVA12G02840, ONIVA03G33960, ONIVA11G18940, ONIVA02G14590, ONIVA07G24580, ONIVA05G16390, EPlONIG00000000586, ONIVA02G21520, ONIVA09G15950, ONIVA02G32830, ONIVA02G23220, ONIVA09G07120, ONIVA09G12360, ONIVA04G25170, ONIVA08G14080,
ONIVA05G04990, ONIVA09G03510, ONIVA12G15220, ONIVA07G06080, ONIVA09G16870, ONIVA12G01220, ONIVA01G26760, ONIVA06G13590, ONIVA04G02190, ONIVA12G09630, ONIVA07G11130, ONIVA06G27030, ONIVA05G26330, ONIVA08G17620, ONIVA04G26100, ONIVA01G04660, ONIVA06G02580, ONIVA04G24370, ONIVA11G04550, ONIVA10G14310, ONIVA01G06030, ONIVA03G40760, ONIVA03G00230, ONIVA01G44940, ONIVA11G20980,
ONIVA04G17620, EPlONIG00000001459, ONIVA06G27320, ONIVA07G22060, ONIVA08G14260, ONIVA09G06050, ONIVA07G14210, ONIVA02G06940, ONIVA09G02020, ONIVA06G03700, ONIVA02G28410, ONIVA06G26820, ONIVA02G01230, ONIVA02G37690, ONIVA01G27490, ONIVA02G03130, ONIVA07G15510, ONIVA06G15840, ONIVA02G25710, ONIVA04G16520, EPlONIG00000001494, EPlONIG00000001850, ONIVA12G08580, ONIVA11G05940, ONIVA03G28940,
ONIVA01G46190, ONIVA06G18730, ONIVA08G25750, ONIVA09G17050, ONIVA04G13260, ONIVA03G42650, ONIVA03G17220, EPlONIG00000000502, EPlONIG00000001797, ONIVA08G21630, ONIVA03G18740, ONIVA07G10650, ONIVA03G19090, ONIVA01G44350, ONIVA06G11980, ONIVA01G40930, ONIVA07G09020, ONIVA04G12240, ONIVA11G10100, ONIVA01G02860, ONIVA01G03290, ONIVA01G07060, ONIVA05G19440, ONIVA02G36700, ONIVA11G00610,
ONIVA03G30800, ONIVA03G21460, ONIVA07G19910, ONIVA03G35460, ONIVA03G14340, ONIVA04G25790, ONIVA01G26000, ONIVA07G14030, ONIVA05G29380, EPlONIG00000000570, ONIVA01G02490, ONIVA08G07290, ONIVA02G24810, ONIVA12G16300, ONIVA11G12550, ONIVA07G15260, ONIVA08G22760, ONIVA01G46230, ONIVA10G18330, ONIVA10G08980, ONIVA08G16080, ONIVA09G04040, ONIVA10G08290, ONIVA03G10350, ONIVA03G26730,
ONIVA12G14980, ONIVA11G14660, ONIVA10G13530, ONIVA07G08960, ONIVA11G04300, EPlONIG00000001400, ONIVA01G50600, ONIVA09G17010, ONIVA03G14460, ONIVA08G00730, ONIVA10G15190, ONIVA01G24200, ONIVA11G07050, ONIVA06G25230, ONIVA01G09700, ONIVA03G19760, ONIVA12G01230, EPlONIG00000000191, ONIVA12G18240, ONIVA07G03200, ONIVA01G09730, ONIVA05G14640, ONIVA12G17550, ONIVA02G37380, EPlONIG00000001037,
ONIVA12G13000, ONIVA11G07230, ONIVA05G00600, ONIVA01G42460, ONIVA12G09850, ONIVA08G14540, ONIVA11G22860, ONIVA02G19150, ONIVA08G14290, ONIVA09G01050, ONIVA01G11310, ONIVA03G05130, ONIVA06G12830, ONIVA04G15210, ONIVA05G23640, ONIVA05G26190, ONIVA07G00190, ONIVA12G14940, ONIVA11G18860, ONIVA06G25430, ONIVA10G17970, ONIVA11G01710, ONIVA02G10740, ONIVA01G07050, ONIVA10G20760,
ONIVA05G03920, ONIVA01G48660, ONIVA07G11060, ONIVA04G11490, ONIVA10G05760, ONIVA09G19070, ONIVA05G19840, ONIVA01G40190, ONIVA03G36220, ONIVA05G08910, EPlONIG00000001732, EPlONIG00000000788, EPlONIG00000000571, ONIVA03G06170, ONIVA08G15950, ONIVA01G30050, ONIVA08G23500, ONIVA02G07050, ONIVA12G11440, ONIVA04G26680, ONIVA02G28080, ONIVA07G16300, ONIVA06G03290, ONIVA06G30590, ONIVA11G22750,
ONIVA08G03830, ONIVA12G07740, ONIVA03G13400, ONIVA12G06080, EPlONIG00000001539, ONIVA02G10990, ONIVA06G04760, ONIVA02G35830, ONIVA05G07530, ONIVA07G01520, ONIVA03G24580, ONIVA08G21510, ONIVA11G18900, ONIVA01G39840, ONIVA02G34750, ONIVA08G08610, ONIVA07G16670, ONIVA06G27570, ONIVA05G14790, EPlONIG00000000636, EPlONIG00000001814, ONIVA04G03140, EPlONIG00000000706, ONIVA05G01300, ONIVA05G23900,
ONIVA08G17840, ONIVA01G30220, ONIVA03G34600, ONIVA03G31820, ONIVA02G11370, ONIVA01G06430, ONIVA11G02140, ONIVA12G15090, ONIVA05G11090, ONIVA03G18570, ONIVA07G02420, ONIVA12G16030, ONIVA01G37560, EPlONIG00000001549, ONIVA07G08100, ONIVA12G03950, ONIVA07G17550, ONIVA05G20230, ONIVA03G04820, ONIVA03G00240, EPlONIG00000000127, ONIVA07G10320, ONIVA01G05670, ONIVA01G11820, ONIVA07G11140,
ONIVA04G23710, ONIVA01G47930, ONIVA03G17710, ONIVA04G11120, ONIVA08G00890, ONIVA07G11590, ONIVA12G10130, ONIVA03G07720, ONIVA04G20080, ONIVA02G36870, ONIVA07G18300, EPlONIG00000001865, ONIVA05G21240, ONIVA02G05210, ONIVA09G14120, ONIVA09G03800, ONIVA07G19610, ONIVA01G36530, ONIVA10G05340, ONIVA09G04570, ONIVA09G18790, EPlONIG00000000745, ONIVA03G30580, ONIVA11G20840, ONIVA02G25870,
ONIVA03G27220, ONIVA03G04030, ONIVA02G25760, ONIVA10G22030, ONIVA01G29860, ONIVA06G26500, ONIVA03G01460, ONIVA01G24260, ONIVA01G13800, ONIVA07G09110, EPlONIG00000000705, ONIVA01G44520, ONIVA09G19470, ONIVA07G24710, ONIVA04G07370, ONIVA07G00470, ONIVA01G22980, ONIVA10G07140, ONIVA01G04840, ONIVA06G08030, ONIVA03G29380, ONIVA06G02220, ONIVA01G07100, EPlONIG00000000436, ONIVA04G16100,
ONIVA01G06420, ONIVA03G33550, ONIVA11G15490, ONIVA03G28180, EPlONIG00000000485, ONIVA02G03810, ONIVA06G28170, ONIVA08G03340, EPlONIG00000000209, ONIVA09G17240, ONIVA08G04350, ONIVA02G29420, ONIVA01G07200, ONIVA07G17600, ONIVA04G26430, ONIVA02G28960, ONIVA12G14550, ONIVA01G07310, ONIVA07G10790, EPlONIG00000000213, ONIVA03G22340, ONIVA05G11020, EPlONIG00000000314, ONIVA01G12080, ONIVA01G36940,
EPlONIG00000000352, ONIVA08G01140, ONIVA04G21790, ONIVA03G30080, ONIVA11G17280, ONIVA03G21120, ONIVA04G02150, ONIVA06G19270, ONIVA02G35760, ONIVA03G23300, ONIVA07G03660, ONIVA02G36630, ONIVA12G17200, ONIVA08G15000, ONIVA08G23800, ONIVA07G14520, ONIVA02G02160, ONIVA04G06720, ONIVA02G23050, ONIVA06G21120, ONIVA09G19890, ONIVA05G03220, ONIVA11G22160, ONIVA09G08500, ONIVA03G07630,
EPlONIG00000001629, EPlONIG00000000843, ONIVA04G27100, ONIVA10G03950, ONIVA05G23980, ONIVA11G20520, ONIVA08G25440, ONIVA02G20270, ONIVA03G41410, ONIVA02G04570, ONIVA02G02130, ONIVA02G12270, ONIVA01G19240, ONIVA04G16160, ONIVA09G14310, ONIVA01G41370, ONIVA02G15130, ONIVA10G17850, ONIVA07G16050, ONIVA04G04040, ONIVA01G46270, ONIVA01G41550, ONIVA01G01700, ONIVA07G18870, ONIVA01G03140,
ONIVA10G06300, ONIVA01G17300, ONIVA09G07800, ONIVA03G41070, ONIVA12G02200, ONIVA02G08200, ONIVA07G01970, ONIVA10G13090, ONIVA02G27310, ONIVA01G26820, ONIVA01G31450, ONIVA08G25370, ONIVA01G33690, ONIVA10G04460, ONIVA03G11840, ONIVA08G21930, ONIVA01G50460, EPlONIG00000000415, ONIVA07G12530, ONIVA09G00730, ONIVA12G13360, ONIVA04G11350, ONIVA03G17290, ONIVA04G19680, ONIVA04G02210,
ONIVA09G12790, ONIVA11G10350, ONIVA03G10170, ONIVA04G15230, ONIVA10G21340, ONIVA10G17820, ONIVA12G16160, ONIVA12G12890, ONIVA06G09140, ONIVA03G08530, ONIVA03G18310, ONIVA01G42030, ONIVA06G18180, ONIVA05G13830, ONIVA12G11360, ONIVA01G38410, ONIVA04G12540, ONIVA09G10120, EPlONIG00000000422, ONIVA02G26510, ONIVA06G25510, ONIVA09G07690, ONIVA08G00800, ONIVA01G20090, ONIVA12G14660,
ONIVA04G10120, ONIVA08G01830, ONIVA03G24940, ONIVA04G28400, ONIVA02G02120, ONIVA02G34870, EPlONIG00000001045, ONIVA02G23470, ONIVA01G04950, ONIVA02G12760, ONIVA07G20480, ONIVA11G21920, ONIVA12G11550, ONIVA02G29510, ONIVA06G02530, ONIVA04G29040, ONIVA08G05970, ONIVA05G09440, ONIVA07G02740, ONIVA05G06110, ONIVA01G10670, ONIVA02G17050, ONIVA07G26520, ONIVA09G10690, ONIVA05G10050,
EPlONIG00000001376, ONIVA03G39940, ONIVA03G39720, ONIVA07G08170, ONIVA08G05030, ONIVA02G37240, ONIVA09G01380, ONIVA01G06040, ONIVA11G03500, ONIVA07G08260, ONIVA02G32160, ONIVA01G36790, ONIVA10G12430, EPlONIG00000000471, ONIVA04G05130, ONIVA06G21320, ONIVA04G13430, ONIVA08G07020, ONIVA04G24580, ONIVA01G24420, ONIVA05G26930, ONIVA07G15660, ONIVA04G28620, ONIVA09G20100, ONIVA01G02890,
EPlONIG00000001364, ONIVA10G04040, ONIVA09G03840, ONIVA02G09850, ONIVA10G17730, ONIVA03G05180, ONIVA06G23770, ONIVA03G22320, ONIVA12G13740, ONIVA02G35990, ONIVA04G17760, ONIVA12G13240, ONIVA02G39790, ONIVA03G41430, ONIVA05G29760, ONIVA11G12360, ONIVA08G17340, ONIVA01G00980, EPlONIG00000001771, ONIVA03G39430, ONIVA04G21060, ONIVA03G41920, ONIVA10G13720, ONIVA03G33010, ONIVA04G12760,
ONIVA07G09350, ONIVA02G38050, ONIVA10G19680, ONIVA10G02640, ONIVA02G01580, ONIVA03G06050, ONIVA02G02030, ONIVA02G37520, ONIVA07G11730, EPlONIG00000000583, EPlONIG00000001802, ONIVA03G11910, EPlONIG00000001437, ONIVA12G17190, ONIVA07G00740, ONIVA08G23410, ONIVA12G16800, EPlONIG00000000997, ONIVA03G31420, ONIVA11G03470, ONIVA02G13470, ONIVA06G18340, ONIVA01G25620, ONIVA11G06910, ONIVA12G05230,
ONIVA01G29020, ONIVA02G25050, ONIVA06G26220, ONIVA06G13380, ONIVA08G08530, ONIVA04G26190, ONIVA01G03120, ONIVA02G13730, ONIVA03G04550, ONIVA11G04870, ONIVA11G16560, ONIVA05G09230, ONIVA01G47720, ONIVA12G09180, ONIVA03G32950, ONIVA04G12180, ONIVA06G24430, ONIVA03G39060, ONIVA08G18100, ONIVA01G25610, ONIVA11G22150, ONIVA05G10070, ONIVA02G32500, ONIVA08G03720, ONIVA04G25200,
ONIVA08G11090, ONIVA03G41880, ONIVA02G33820, ONIVA03G21540, ONIVA05G17160, ONIVA12G15570, ONIVA01G23580, ONIVA02G37580, ONIVA05G10100, EPlONIG00000000488, ONIVA06G26860, ONIVA01G04930, ONIVA03G01520, ONIVA02G40350, ONIVA05G01680, ONIVA05G07730, ONIVA02G02340, ONIVA02G36020, ONIVA07G10610, ONIVA06G29840, ONIVA10G06850, ONIVA07G16740, ONIVA06G14490, ONIVA12G05450, ONIVA07G25880,
ONIVA06G03860, ONIVA01G02880, ONIVA07G01350, ONIVA04G10510, ONIVA01G30010, ONIVA09G01540, ONIVA10G13400, ONIVA05G01360, ONIVA04G03670, EPlONIG00000001036, ONIVA08G07190, ONIVA12G12100, ONIVA03G22800, ONIVA03G10270, EPlONIG00000000974, ONIVA03G06480, ONIVA12G13290, ONIVA08G25460, ONIVA03G28720, ONIVA06G28640, ONIVA08G24120, ONIVA01G49830, EPlONIG00000001633, ONIVA04G15900, ONIVA04G03520,
ONIVA04G15510, ONIVA08G10630, EPlONIG00000000346, ONIVA05G21890, ONIVA12G08930, EPlONIG00000001158, ONIVA08G01010, ONIVA10G09180, ONIVA08G12520, ONIVA02G34280, ONIVA01G22220, ONIVA05G29400, ONIVA07G00440, ONIVA07G05180, ONIVA05G11300, ONIVA04G16110, ONIVA10G22100, ONIVA03G32180, ONIVA01G11300, ONIVA09G08480, ONIVA02G17490, ONIVA02G26050, ONIVA08G09560, ONIVA10G04490, EPlONIG00000000896,
ONIVA08G03590, ONIVA03G28270, ONIVA12G08290, ONIVA08G18260, ONIVA01G19230, ONIVA05G05940, ONIVA09G13890, ONIVA08G20030, ONIVA11G08420, ONIVA09G14890, EPlONIG00000001289, ONIVA07G18950, ONIVA02G36830, ONIVA04G05690, ONIVA05G28830, ONIVA12G06130, ONIVA06G22620, ONIVA03G22850, ONIVA06G06920, ONIVA09G06420, ONIVA03G14350, ONIVA02G34600, EPlONIG00000000763, ONIVA12G13720, ONIVA08G13030,
ONIVA11G06080, ONIVA03G13390, ONIVA04G03720, ONIVA05G12550, ONIVA08G25430, ONIVA03G35110, EPlONIG00000001280, ONIVA01G23340, ONIVA05G06870, ONIVA01G30540, ONIVA03G33290, ONIVA05G21450, ONIVA05G16850, ONIVA06G21050, ONIVA01G36960, ONIVA08G10180, ONIVA08G05500, ONIVA01G13530, ONIVA06G12100, ONIVA02G39670, ONIVA01G47800, ONIVA02G27660, ONIVA01G11100, ONIVA12G12740, ONIVA01G15810,
ONIVA11G19770, ONIVA02G15560, ONIVA08G18880, ONIVA01G24920, ONIVA02G15190, ONIVA01G37650, ONIVA06G31130, ONIVA12G03510, ONIVA02G06140, ONIVA07G02300, ONIVA05G07360, ONIVA05G06050, ONIVA02G35170, ONIVA01G42360, ONIVA08G01590, ONIVA07G05660, ONIVA04G14600, ONIVA02G32780, ONIVA07G24260, ONIVA09G16620, ONIVA07G25510, ONIVA04G18870, ONIVA07G20650, ONIVA02G15110, ONIVA09G16980,
ONIVA11G01950, ONIVA05G29430, EPlONIG00000001331, ONIVA01G37870, ONIVA01G01670, ONIVA05G23160, ONIVA06G16150, ONIVA03G19690, ONIVA01G33060, ONIVA02G29860, ONIVA03G11830, ONIVA07G00270, ONIVA05G21980, ONIVA03G13600, ONIVA09G20450, ONIVA06G13900, ONIVA07G17540, ONIVA11G02080, ONIVA01G09750, ONIVA06G27860, ONIVA02G28780, ONIVA08G23950, ONIVA08G19740, ONIVA03G09580, ONIVA11G13800,
ONIVA02G07360, ONIVA07G12710, ONIVA08G00670, ONIVA01G09200, ONIVA02G05470, ONIVA01G45470, ONIVA01G01950, ONIVA10G16640, ONIVA12G00370, EPlONIG00000000775, ONIVA08G19940, ONIVA12G08990, ONIVA01G31680, ONIVA11G15250, EPlONIG00000001826, ONIVA01G12590, ONIVA03G41140, ONIVA01G37490, ONIVA06G29280, ONIVA06G31020, ONIVA06G22440, ONIVA01G04040, ONIVA06G26650, ONIVA08G11230, ONIVA06G05060,
ONIVA12G17510, ONIVA01G03830, ONIVA07G04000, ONIVA10G17370, ONIVA06G17410, ONIVA06G10500, ONIVA01G44610, ONIVA01G39660, ONIVA07G20460, ONIVA04G08820, ONIVA03G31340, ONIVA08G11840, ONIVA04G05960, ONIVA07G14630, ONIVA02G07920, ONIVA02G17360, ONIVA11G04930, ONIVA01G36140, ONIVA11G05630, ONIVA09G08790, ONIVA05G10510, ONIVA12G11420, ONIVA08G02340, ONIVA01G48500, ONIVA07G02540,
ONIVA05G08820, ONIVA12G16680, ONIVA02G22310, ONIVA11G22780, ONIVA06G14410, ONIVA01G45370, ONIVA06G25200, ONIVA06G02440, ONIVA10G10740, ONIVA05G09490, ONIVA08G10410, ONIVA03G40180, ONIVA03G16780, ONIVA05G25920, ONIVA08G26460, ONIVA02G38160, ONIVA12G05510, ONIVA01G21830, ONIVA08G26240, ONIVA03G43550, ONIVA07G10390, ONIVA03G21310, ONIVA08G23440, ONIVA02G16310, ONIVA12G18210,
ONIVA04G13610, ONIVA02G01890, ONIVA05G19900, ONIVA03G36560, ONIVA02G28580, EPlONIG00000000875, ONIVA08G05840, ONIVA01G36840, ONIVA03G10770, ONIVA05G28510, ONIVA03G34620, ONIVA06G24670, ONIVA01G45040, ONIVA08G11920, ONIVA04G08560, ONIVA11G05780, ONIVA05G28420, ONIVA12G11750, ONIVA10G19940, ONIVA03G12060, ONIVA02G23620, ONIVA03G31260, ONIVA11G18950, ONIVA02G15400, ONIVA04G18470,
ONIVA06G23810, ONIVA11G02860, ONIVA12G02740, ONIVA10G17340, ONIVA02G35840, ONIVA09G06110, ONIVA07G00140, ONIVA02G22540, ONIVA03G21550, ONIVA11G18010, ONIVA05G09950, ONIVA12G03300, ONIVA12G13790, ONIVA02G40410, ONIVA04G11170, ONIVA08G23930, ONIVA02G09160, ONIVA06G29700, ONIVA02G19800, ONIVA04G20250, ONIVA01G44640, ONIVA01G31580, ONIVA11G01970, ONIVA06G12440, ONIVA10G21080,
ONIVA06G18780, ONIVA08G23650, ONIVA07G17010, ONIVA05G00210, ONIVA01G15310, ONIVA08G23670, ONIVA05G30070, ONIVA06G19010, ONIVA09G18460, ONIVA01G18560, ONIVA01G18570, ONIVA07G11020, ONIVA08G21170, EPlONIG00000001815, ONIVA07G07750, ONIVA03G21530, ONIVA08G16370, ONIVA12G03040, ONIVA09G15640, EPlONIG00000001382, ONIVA02G19960, ONIVA05G25350, ONIVA11G03620, ONIVA12G04070, ONIVA01G47640,
ONIVA01G20060, ONIVA12G18180, ONIVA03G12670, ONIVA07G09530, ONIVA01G05660, ONIVA01G13960, ONIVA05G18470, ONIVA09G07060, ONIVA08G24480, ONIVA03G04540, ONIVA05G15020, ONIVA01G08950, ONIVA04G04360, ONIVA04G10690, ONIVA12G14920, EPlONIG00000001348, ONIVA06G20370, ONIVA10G19320, ONIVA08G08230, ONIVA05G06180, ONIVA02G25360, ONIVA05G09080, ONIVA02G17560, ONIVA07G16330, ONIVA05G02470,
ONIVA01G35540, ONIVA11G21840, ONIVA12G10710, ONIVA11G21850, ONIVA04G02280, ONIVA06G06320, EPlONIG00000001016, ONIVA06G18430, ONIVA08G12730, ONIVA03G15440, ONIVA11G22120, ONIVA03G36460, ONIVA06G31030, ONIVA02G34450, ONIVA01G37250, ONIVA06G28780, ONIVA03G18450, ONIVA05G15120, ONIVA06G22380, ONIVA03G11980, EPlONIG00000000308, EPlONIG00000000351, ONIVA02G34430, EPlONIG00000001538, ONIVA06G07110,
ONIVA06G05840, ONIVA04G10520, ONIVA02G23760, ONIVA10G05640, ONIVA08G20090, ONIVA08G03880, ONIVA01G03280, ONIVA10G12600, ONIVA10G01060, ONIVA08G22400, ONIVA02G28320, ONIVA01G16300, ONIVA05G15060, ONIVA01G29030, ONIVA05G05000, ONIVA04G23900, ONIVA05G07480, ONIVA06G15930, ONIVA12G01480, ONIVA04G14380, ONIVA10G20420, ONIVA07G21700, ONIVA01G33970, ONIVA06G21090, ONIVA03G06270,
ONIVA08G05710, ONIVA06G27270, ONIVA04G04850, ONIVA09G06620, ONIVA02G37410, ONIVA09G17220, ONIVA02G20650, ONIVA03G32700, ONIVA05G21420, ONIVA03G24230, ONIVA04G21090, ONIVA01G35440, ONIVA01G00360, ONIVA01G13520, ONIVA02G29460, ONIVA01G15580, EPlONIG00000001416, ONIVA12G12220, ONIVA04G13350, ONIVA10G06870, ONIVA01G42050, ONIVA08G24460, ONIVA04G22790, ONIVA12G10750, ONIVA11G20070,
EPlONIG00000001022, ONIVA11G12750, ONIVA01G21320, ONIVA05G21830, ONIVA01G41680, EPlONIG00000000552, ONIVA02G37210, ONIVA05G09600, ONIVA03G24820, ONIVA01G31950, ONIVA08G15250, ONIVA04G24060, ONIVA11G05510, ONIVA05G09220, ONIVA05G03470, ONIVA09G09370, EPlONIG00000001198, ONIVA07G05690, ONIVA10G06580, ONIVA02G32190, ONIVA04G00160, ONIVA01G08600, ONIVA06G23410, ONIVA11G20530, ONIVA10G18470,
ONIVA04G19040, ONIVA11G10520, ONIVA07G20260, ONIVA03G02570, ONIVA10G06600, ONIVA05G12580, ONIVA04G24440, ONIVA04G20040, EPlONIG00000000421, EPlONIG00000001352, ONIVA11G15870, ONIVA04G26060, ONIVA02G14600, ONIVA10G14450, ONIVA09G08770, ONIVA04G12310, ONIVA11G15450, ONIVA03G41990, ONIVA04G14630, ONIVA01G11370, ONIVA01G34670, ONIVA08G26480, ONIVA01G12120, ONIVA07G01670, ONIVA11G13390,
ONIVA07G20660, ONIVA08G11800, ONIVA03G36350, ONIVA04G18370, ONIVA01G10990, ONIVA02G13150, ONIVA01G20350, ONIVA06G13450, ONIVA02G07250, ONIVA10G17050, ONIVA07G17820, ONIVA04G01260, ONIVA01G27030, ONIVA01G29080, ONIVA02G17620, ONIVA09G01840, ONIVA04G05270, ONIVA02G14030, ONIVA09G02330, EPlONIG00000001209, ONIVA07G18900, EPlONIG00000001785, ONIVA01G06060, ONIVA01G11200, ONIVA02G02780,
ONIVA08G09150, ONIVA01G36980, ONIVA02G03140, ONIVA11G02190, ONIVA03G19870, ONIVA08G09290, ONIVA01G07320, ONIVA08G02490, ONIVA12G04440, ONIVA07G02580, ONIVA03G41480, ONIVA08G18210, ONIVA08G16980, ONIVA02G30850, ONIVA06G12000, ONIVA04G13590, ONIVA12G07700, ONIVA04G14780, ONIVA03G07100, ONIVA06G06110, ONIVA10G04760, ONIVA11G22300, ONIVA12G10210, ONIVA03G00750, ONIVA12G08890,
ONIVA07G06880, ONIVA01G36950, ONIVA02G24080, ONIVA05G11460, ONIVA01G27750, EPlONIG00000000194, ONIVA11G18710, ONIVA11G21910, ONIVA02G24780, ONIVA02G40440, ONIVA03G31800, ONIVA03G43790, ONIVA04G07360, ONIVA02G23400, ONIVA01G49370, EPlONIG00000000759, ONIVA09G09450, ONIVA06G05280, ONIVA04G01120, ONIVA07G15550, ONIVA12G17120, ONIVA10G02980, ONIVA03G09490, ONIVA10G20840, EPlONIG00000000145,
ONIVA05G07450, ONIVA07G11370, ONIVA06G13480, ONIVA11G22740, ONIVA04G18930, EPlONIG00000000946, ONIVA01G48710, EPlONIG00000001256, ONIVA03G39840, ONIVA08G03550, ONIVA01G44100, ONIVA03G40080, ONIVA01G04400, ONIVA10G06890, ONIVA08G03360, ONIVA05G29780, ONIVA12G00440, EPlONIG00000001389, EPlONIG00000000877, ONIVA01G38790, ONIVA02G07840, ONIVA07G09040, ONIVA01G04080, ONIVA05G24690, ONIVA01G09080,
EPlONIG00000001523, ONIVA08G21860, ONIVA12G02220, ONIVA05G15620, ONIVA10G17540, ONIVA03G11080, ONIVA03G32480, EPlONIG00000000854, ONIVA08G07850, ONIVA05G18450, ONIVA03G10690, ONIVA10G08740, ONIVA02G13830, ONIVA11G17660, ONIVA01G04370, ONIVA07G05700, ONIVA10G09580, ONIVA08G12680, ONIVA03G42710, ONIVA11G03720, ONIVA05G21910, ONIVA01G39250, ONIVA02G03620, ONIVA11G05440, ONIVA01G09310,
ONIVA07G12310, ONIVA09G03160, ONIVA01G30930, ONIVA07G18850, ONIVA01G24380, ONIVA10G06180, ONIVA11G10720, ONIVA01G02690, ONIVA09G01360, ONIVA09G03580, ONIVA07G05630, ONIVA05G02690, ONIVA04G01830, ONIVA02G19330, EPlONIG00000001075, ONIVA02G35630, ONIVA07G12340, ONIVA11G20550, ONIVA10G14830, ONIVA08G00970, ONIVA08G17250, EPlONIG00000000062, ONIVA03G29070, ONIVA02G09110, ONIVA12G14070,
ONIVA12G01730, ONIVA05G13320, ONIVA05G04040, ONIVA04G00980, ONIVA03G18030, ONIVA05G02960, ONIVA07G18640, ONIVA09G18730, ONIVA07G00280, ONIVA09G12420, ONIVA03G25560, ONIVA01G50280, ONIVA10G17030, ONIVA02G09050, ONIVA07G09210, ONIVA05G10430, ONIVA01G09290, ONIVA03G04530, ONIVA07G13150, ONIVA05G03190, ONIVA03G01930, ONIVA01G15610, ONIVA09G00680, EPlONIG00000000293, ONIVA04G13420,
ONIVA06G24970, ONIVA05G25910, ONIVA01G37940, EPlONIG00000000853, ONIVA01G31790, ONIVA10G13460, EPlONIG00000000026, ONIVA02G06190, ONIVA02G07870, ONIVA09G01770, ONIVA01G48280, ONIVA01G48090, ONIVA03G21220, ONIVA06G11560, ONIVA06G26250, EPlONIG00000001891, ONIVA01G00700, ONIVA12G13570, ONIVA09G20440, ONIVA10G01930, ONIVA03G15660, ONIVA07G06460, ONIVA11G20350, ONIVA02G35960, EPlONIG00000000478,
ONIVA01G02010, ONIVA10G16620, ONIVA10G13590, ONIVA10G10130, ONIVA10G08710, ONIVA03G39030, ONIVA04G15940, EPlONIG00000000522, ONIVA09G10480, ONIVA01G15400, ONIVA06G19690, ONIVA03G25440, ONIVA07G01530, ONIVA03G39890, ONIVA11G02000, ONIVA09G03710, ONIVA01G30480, ONIVA11G12960, EPlONIG00000000566, ONIVA07G06800, ONIVA10G20410, ONIVA04G06400, EPlONIG00000001590, ONIVA12G07950, ONIVA11G05620,
ONIVA01G06590, ONIVA05G24350, ONIVA02G24190, ONIVA01G30740, EPlONIG00000000878, ONIVA02G37250, ONIVA08G04330, ONIVA06G23330, ONIVA06G15340, ONIVA01G21760, ONIVA09G19880, ONIVA05G16540, ONIVA05G28840, ONIVA03G18810, ONIVA05G02940, ONIVA08G10320, EPlONIG00000001330, ONIVA07G07680, ONIVA04G16860, ONIVA02G35300, ONIVA01G01940, ONIVA03G15360, ONIVA08G18900, ONIVA07G18430, ONIVA04G03610,
ONIVA04G19980, ONIVA02G05290, ONIVA06G22540, ONIVA06G16950, ONIVA12G18490, ONIVA06G07570, ONIVA03G26740, ONIVA01G11020, ONIVA11G18550, ONIVA01G20100, ONIVA05G15820, ONIVA03G09220, ONIVA03G34910, ONIVA05G22590, ONIVA06G05930, ONIVA03G37430, ONIVA06G12410, ONIVA02G13370, ONIVA02G10780, ONIVA12G17430, EPlONIG00000000070, ONIVA07G15370, ONIVA04G01200, ONIVA11G11210, ONIVA08G21730,
ONIVA01G33960, EPlONIG00000000887, ONIVA03G31660, ONIVA01G13300, ONIVA04G19550, ONIVA02G28390, ONIVA01G33620, ONIVA02G04070, ONIVA01G03060, ONIVA01G39340, ONIVA04G26020, ONIVA06G18810, ONIVA09G08800, ONIVA10G15480, ONIVA06G21430, ONIVA08G22770, EPlONIG00000001936, ONIVA01G33680, ONIVA01G06160, ONIVA06G01860, ONIVA09G14730, ONIVA05G22190, EPlONIG00000000045, ONIVA12G02590, ONIVA03G37940,
ONIVA05G16080, ONIVA01G44130, ONIVA01G06410, ONIVA04G09000, ONIVA06G29690, ONIVA02G30840, ONIVA08G13100, ONIVA02G08990, ONIVA06G20790, ONIVA08G10420, ONIVA05G00580, ONIVA03G02080, ONIVA11G08890, ONIVA03G15890, ONIVA01G41450, ONIVA11G16550, ONIVA01G06630, ONIVA11G20060, ONIVA03G22760, ONIVA12G12950, ONIVA02G17240, ONIVA06G15020, ONIVA02G40370, ONIVA03G39010, ONIVA08G23480,
ONIVA08G05340, EPlONIG00000000889, ONIVA02G33840, ONIVA03G32190, ONIVA07G10060, ONIVA08G11470, ONIVA12G03280, ONIVA04G16320, ONIVA05G22430, ONIVA03G08550, ONIVA06G21160, ONIVA03G16090, ONIVA03G07800, ONIVA04G25190, ONIVA03G04990, ONIVA01G00450, ONIVA09G12380, ONIVA03G36280, EPlONIG00000000935, ONIVA10G14530, EPlONIG00000001487, ONIVA03G24850, ONIVA03G00850, ONIVA08G23820, ONIVA11G14760,
ONIVA05G24410, ONIVA12G13730, ONIVA03G31120, ONIVA05G25960, ONIVA05G18000, EPlONIG00000001286, ONIVA02G09810, ONIVA05G04300, ONIVA04G13960, EPlONIG00000001398, EPlONIG00000001783, ONIVA10G01810, ONIVA11G06610, ONIVA03G10480, ONIVA06G04080, ONIVA06G22490, ONIVA01G46310, ONIVA08G24160, ONIVA03G41220, ONIVA07G01110, ONIVA01G10110, ONIVA07G08350, ONIVA02G32940, ONIVA04G05400, ONIVA02G03820,
ONIVA06G13050, ONIVA06G08160, ONIVA03G22860, ONIVA07G09010, ONIVA05G00140, ONIVA05G00520, ONIVA01G35410, EPlONIG00000000391, ONIVA03G34920, ONIVA05G09480, ONIVA09G06030, ONIVA02G06790, ONIVA01G06020, ONIVA01G23850, ONIVA11G12800, ONIVA05G00060, ONIVA02G11650, ONIVA03G20220, ONIVA02G29410, ONIVA06G14210, ONIVA08G24580, ONIVA12G16810, ONIVA08G17180, ONIVA09G01930, ONIVA11G21730,
ONIVA04G12610, ONIVA02G29190, ONIVA03G27210, ONIVA11G22840, ONIVA08G00320, ONIVA06G02760, ONIVA04G25010, ONIVA02G32920, ONIVA03G37380, ONIVA07G01910, EPlONIG00000000205, ONIVA01G28880, ONIVA04G13520, EPlONIG00000001076, ONIVA08G11080, ONIVA01G11490, ONIVA05G20100, ONIVA09G02290, ONIVA11G17600, ONIVA09G14350, EPlONIG00000001359, ONIVA10G16730, EPlONIG00000000243, ONIVA03G38420, ONIVA06G09170,
ONIVA07G00990, ONIVA11G20890, ONIVA01G07920, ONIVA08G02350, ONIVA09G04660, ONIVA01G02540, ONIVA11G03900, ONIVA05G22380, ONIVA06G03690, EPlONIG00000000876, ONIVA01G13780, ONIVA01G08760, ONIVA10G21020, ONIVA04G28270, ONIVA11G18580, ONIVA07G05890, ONIVA02G11000, ONIVA09G01800, ONIVA02G32250, ONIVA08G01610, ONIVA04G16330, ONIVA09G19450, ONIVA03G31470, ONIVA08G03480, ONIVA10G06400,
ONIVA03G02100, ONIVA03G39630, ONIVA01G31970, ONIVA07G02610, ONIVA12G05730, ONIVA05G00450, EPlONIG00000000069, ONIVA05G15400, ONIVA10G19030, ONIVA10G14540, ONIVA12G10920, ONIVA03G42140, ONIVA07G01060, ONIVA03G03440, ONIVA04G07030, ONIVA01G11470, ONIVA02G29350, ONIVA03G41230, ONIVA06G31490, ONIVA04G16190, EPlONIG00000000917, ONIVA09G14570, ONIVA05G09810, ONIVA12G00240, ONIVA01G22280,
ONIVA01G50400, ONIVA07G11440, ONIVA03G12650, ONIVA03G40750, ONIVA02G35770, ONIVA01G03230, ONIVA09G02620, ONIVA06G17720, ONIVA06G25240, ONIVA06G21040, ONIVA08G14300, ONIVA06G09390, ONIVA01G32330, ONIVA10G18440, ONIVA06G22950, ONIVA11G19160
